# Vitamin digestion and absorption - Dermatophagoides pteronyssinus (European house dust mite)
KEGG pathway dpte04977
Organism: Dermatophagoides pteronyssinus (European house dust mite) (Eukaryotes > Animals > other Arthropods > Chelicerates)
The steps and any description are KEGG's general ones. This genome's genes are matched to them by orthology.
Class: Organismal Systems > Digestive system

Vitamins are a diverse and chemically unrelated group of organic substances that share a common feature of being essential for normal health and well-being. They catalyze numerous biochemical reactions. Because humans and other mammals cannot synthesize these compounds (except for some synthesis of niacin), they must obtain them from exogenous sources via intestinal absorption. Vitamins are classified based on their solubility in water or fat. Most of the water-soluble vitamins are transported across the small intestinal membrane by carrier-mediated mechanisms, but vitamin B12, cobalamin, is transported by a receptor-mediated mechanism. Intestinal absorption of fat-soluble vitamins requires all of the processes needed for fat absorption. After digestion, these vitamins and the products of pancreatic hydrolysis of triglycerides (TG) are emulsified by bile salts to form mixed micelles which are taken up by intestinal enterocytes and incorporated into chylomicrons (CM). CM are then secreted into the lymphatic system, and finally moves into the plasma.

Interactions and regulation (reference wiring, genes placed by orthology):
Key: -> activation, -| inhibition, => induced expression, =| repressed expression, --- binding, -+- dissociation, ..> indirect effect, -/- lost interaction, ... state change.
113790168 [CUBN] --- Amnionless
Cyanocobalamin/Methylcobalamin/Cobamide coenzyme --- 113790168 [CUBN]
Cyanocobalamin/Methylcobalamin/Cobamide coenzyme --- 113791070 [MMACHC]

Genes:
113790168: cubilin-like [K14616]
Amnionless (113797042): uncharacterized protein LOC113797042 [K18259]
113791265: ATP-binding cassette sub-family D member 4-like [K05678; EC 7.6.2.8]
113795802: ATP-binding cassette sub-family D member 4-like [K05678; EC 7.6.2.8]
113791070: methylmalonic aciduria and homocystinuria type C protein homolog [K14618; EC 1.16.1.6, 2.5.1.151]
dgo (113789077): multidrug resistance-associated protein 1-like [K05665; EC 7.6.2.3]
113789277: multidrug resistance-associated protein 1-like [K05665; EC 7.6.2.3]
113789485: multidrug resistance-associated protein 1-like [K05665; EC 7.6.2.3]
113794613: multidrug resistance-associated protein 1-like [K05665; EC 7.6.2.3]
113795584: multidrug resistance-associated protein 1-like isoform X1 [K05665; EC 7.6.2.3]
113796708: canalicular multispecific organic anion transporter 2-like [K05665; EC 7.6.2.3]
113788770: solute carrier family 52, riboflavin transporter, member 3-like isoform X1 [K14620]
113798084: proton-coupled folate transporter-like [K14613]
113796232: lysosome membrane protein 2-like [K13885]
113796247: sensory neuron membrane protein 2-like [K13885]
113796528: scavenger receptor class B member 1-like isoform X1 [K13885]
113788472: pancreatic triacylglycerol lipase-like isoform X1 [K14073; EC 3.1.1.3]
113788763: pancreatic lipase-related protein 2-like [K14073; EC 3.1.1.3]
113790178: inactive pancreatic lipase-related protein 1-like isoform X1 [K14073; EC 3.1.1.3]
113790179: pancreatic triacylglycerol lipase-like [K14073; EC 3.1.1.3]
113790180: pancreatic lipase-related protein 2-like [K14073; EC 3.1.1.3]
113790743: pancreatic triacylglycerol lipase-like [K14073; EC 3.1.1.3]
113791987: pancreatic triacylglycerol lipase-like [K14073; EC 3.1.1.3]
113791988: pancreatic triacylglycerol lipase-like [K14073; EC 3.1.1.3]
113791989: pancreatic triacylglycerol lipase-like [K14073; EC 3.1.1.3]
113798472: pancreatic triacylglycerol lipase-like [K14073; EC 3.1.1.3]
